One subsystem of Path2Models BMID000000142117, a genome-scale metabolic model of Plasmodium cynomolgi strain B: 7 reactions and 6 genes.
The model assigns no subsystems; reactions are grouped by the KEGG pathway of their KEGG reaction, so a group may be only a fragment of its pathway. Arrows are two-way because the pipeline did not curate directions.

reaction | equation | compartment | EC | gene rule | PMID
Acetyl-CoA:acetyl-CoA C-acetyltransferase | CoA + acetoacetyl-CoA(4-) <=> 2 acetyl-CoA(4-) | intracellular | 2.3.1.16, 2.3.1.9 | PCYB_126420 | -
Acetyl-CoA:carbon-dioxide ligase (ADP-forming) | H(+) + malonyl-CoA(5-) + ADP + phosphate <=> acetyl-CoA(4-) + ATP + bicarbonate | intracellular | 6.4.1.2 | PCYB_124540 | -
R03158 | H(+) + CoA + 3-hydroxypropanoate <=> 3-hydroxypropanoyl-CoA(4-) + H2O | intracellular | 3.1.2.4 | PCYB_146570 | -
Propionyladenylate:CoA propionyltransferase | H(+) + AMP + propionyl-CoA(4-) <=> CoA + propanoyl-AMP(1-) | intracellular | 6.2.1.1, 6.2.1.17 | PCYB_113020 | -
ATP:propanoate adenylyltransferase | H(+) + ATP + propionate <=> diphosphate(3-) + propanoyl-AMP(1-) | intracellular | 2.8.3.1, 6.2.1.1, 6.2.1.17 | PCYB_113020 | -
Succinate:CoA ligase (ADP-forming) | ADP + phosphate + succinyl-CoA(5-) <=> CoA + succinate(2-) + ATP | intracellular | 6.2.1.4, 6.2.1.5 | PCYB_091540 or PCYB_132710 | -
Succinate:CoA ligase (GDP-forming) | H(+) + CoA + succinate(2-) + GTP <=> GDP(2-) + phosphate + succinyl-CoA(5-) | intracellular | 6.2.1.4 | PCYB_091540 or PCYB_132710 | -

Genes: PCYB_091540, PCYB_132710, PCYB_126420, PCYB_146570, PCYB_124540, PCYB_113020

Subsystem: Propanoate metabolism